Organism: Flavobacterium cellulosilyticum. Proteins placed by automatic annotation (unreviewed entries).

Sub-pathway: N(2)-acetyl-L-ornithine from L-glutamate
Step 2 of 4: acetylglutamate kinase (EC 2.7.2.8). Genes: argB (E0F76_09185, A0A4R5CEQ9)
  N-acetyl-L-glutamate + ATP = N-acetyl-L-glutamyl 5-phosphate + ADP [RHEA:14629]
Step 3 of 4: N-acetyl-gamma-glutamyl-phosphate reductase (EC 1.2.1.38). Genes: argC (E0F76_09210, A0A4R5CJD1)
  N-acetyl-L-glutamate 5-semialdehyde + phosphate + NADP(+) = N-acetyl-L-glutamyl 5-phosphate + NADPH + H(+) [RHEA:21588]

Sub-pathway: carbamoyl phosphate from bicarbonate
Step 1 of 1: carbamoyl-phosphate synthase (glutamine-hydrolyzing) (EC 6.3.5.5). Genes: carA (E0F76_12100, A0A4R5C8Q5)
  hydrogencarbonate + L-glutamine + 2 ATP + H2O = carbamoyl phosphate + L-glutamate + 2 ADP + phosphate + 2 H(+) [RHEA:18633]
  L-glutamine + H2O = L-glutamate + NH4(+) [RHEA:15889]

Sub-pathway: L-arginine from L-ornithine and carbamoyl phosphate
Step 3 of 3: argininosuccinate lyase (EC 4.3.2.1). Genes: argH (E0F76_09170, A0A4R5CEW1)
  2-(N(omega)-L-arginino)succinate = fumarate + L-arginine [RHEA:24020]

Not placed at a step:
Member: N-succinylornithine carbamoyltransferase (EC 2.1.3.11). Genes: argF' (E0F76_09190, A0A4R5CG98)
  N(2)-succinyl-L-ornithine + carbamoyl phosphate = N(2)-succinyl-L-citrulline + phosphate + H(+) [RHEA:25884]
Other members. Genes: E0F76_09215 (A0A4R5CDB1)

Pathway: L-arginine biosynthesis (amino-acid biosynthesis) in Flavobacterium cellulosilyticum.
